Secondary metabolism > terpenoids > carotenoid biosynthesis > carotenes > lycopene epsilon cyclase (LCY-e)
Fragaria vesca, MapMan bin assignment (PLAZA 5.0)

Identifier: 9.1.6.1.5
Parent bin: Secondary metabolism > terpenoids > carotenoid biosynthesis > carotenes

Genes assigned to this bin (1):
- FvH4_1g07950
